Organism: Tarenaya hassleriana
Source: MapMan bin assignment (PLAZA 5.0)

Genes assigned to this bin (1):
- THA.LOC104817996

MapMan bin: RNA processing > organelle machinery > pre-mRNA splicing > mitochondrial RNA splicing > group-II intron splicing > splicing factor (MISF68)
Identifier: 16.11.4.2.1.11
Parent bin: RNA processing > organelle machinery > pre-mRNA splicing > mitochondrial RNA splicing > group-II intron splicing
